Lipoprotein biosynthesis (signal peptide cleavage) in Roseiflexus castenholzii DSM 13941

Class: Protein modification. Proteins placed by automatic annotation (unreviewed entries).

Other members. Genes: lspA (Rcas_0281, A7NG27)
